MapMan bin: Solute transport > carrier-mediated transport > APC superfamily > cation:chloride co-transporter (CCC)
Species: Solanum lycopersicum
Database: MapMan bin assignment (PLAZA 5.0)
Identifier: 24.2.3.9
Parent bin: Solute transport > carrier-mediated transport > APC superfamily

Genes assigned to this bin (2):
- LOC101252551 (cation-chloride cotransporter 1)
- LOC101263066 (cation-chloride cotransporter 1)
